Glyoxylate cycle in Sphingobium xenophagum

Class: Carbohydrate metabolism. Proteins placed by automatic annotation (unreviewed entries).

Sub-pathway: (S)-malate from isocitrate
Step 2 of 2: malate synthase (EC 2.3.3.9). Genes: glcB (MBESOW_P1840, A0A401J1U8)
  glyoxylate + acetyl-CoA + H2O = (S)-malate + CoA + H(+) [RHEA:18181]
